MapMan bin: Phytohormone action > gibberellin > modification and degradation > gibberellin-A12 hydration enzyme (GAS2)
Species: Beta vulgaris
Database: MapMan bin assignment (PLAZA 5.0)
Identifier: 11.6.3.3
Parent bin: Phytohormone action > gibberellin > modification and degradation

Genes assigned to this bin (1):
- EL10Ac7g16707
